Protein modification > glycosylation > N-linked glycosylation > complex N-glycan maturation > alpha-1,3-fucosyltransferase
Actinidia chinensis, MapMan bin assignment (PLAZA 5.0)

Identifier: 18.1.1.6.8
Parent bin: Protein modification > glycosylation > N-linked glycosylation > complex N-glycan maturation

Genes assigned to this bin (2):
- Actinidia27958
- Actinidia00437
